A KEGG organism pathway
Organism: Pollicipes pollicipes (gooseneck barnacle) (Eukaryotes > Animals > other Arthropods > Crustaceans)
Derived from the reference map by orthology, which does not show that the pathway is active here.

Genes
119112227: proteasome subunit alpha type-1-like [K02725; EC 3.4.25.1]
Prosalpha2 (119110490): proteasome subunit alpha type-2-like [K02726; EC 3.4.25.1]
Prosalpha7 (119111614): proteasome subunit alpha type-3-like [K02727; EC 3.4.25.1]
Prosalpha3 (119090523): proteasome subunit alpha type-4-like [K02728; EC 3.4.25.1]
119096688: proteasome subunit alpha type-5-like [K02729; EC 3.4.25.1]
119097068: proteasome subunit alpha type-5-like [K02729; EC 3.4.25.1]
119104845: proteasome subunit alpha type-6-like [K02730; EC 3.4.25.1]
119105272: proteasome subunit alpha type-6-like [K02730; EC 3.4.25.1]
119089630: proteasome subunit beta type-1-B-like [K02732; EC 3.4.25.1]
119089709: proteasome subunit beta type-1-B-like [K02732; EC 3.4.25.1]
119090653: LOW QUALITY PROTEIN: proteasome subunit beta type-1-B-like [K02732; EC 3.4.25.1]
119105895: proteasome subunit beta type-2-like [K02734; EC 3.4.25.1]
Prosbeta3 (119096435): proteasome subunit beta type-3-like [K02735; EC 3.4.25.1]
Prosbeta7 (119093626): proteasome subunit beta type-4-like [K02736; EC 3.4.25.1]
Prosbeta5 (119089608): proteasome subunit beta type-5-like [K02737; EC 3.4.25.1]
Prosbeta1 (119089593): proteasome subunit beta type-6-like [K02738; EC 3.4.25.1]
Prosbeta2 (119103427): proteasome subunit beta type-7-like [K02739; EC 3.4.25.1]
Rpn1 (119091643): 26S proteasome regulatory subunit N1 [K03028]
Rpn11 (119093971): 26S proteasome regulatory subunit N11 [K03030]
Rpn12 (119106298): 26S proteasome regulatory subunit N12 [K03031]
119109786: 26S proteasome non-ATPase regulatory subunit 1-like [K03032]
Rpn3 (119098745): 26S proteasome regulatory subunit N3 [K03033]
Rpn5 (119095605): 26S proteasome regulatory subunit N5 [K03035]
119096485: 26S proteasome regulatory subunit N6 [K03036]
Rpn7 (119107760): 26S proteasome regulatory subunit N7 [K03037]
Rpn8 (119093034): 26S proteasome regulatory subunit N8 [K03038]
Rpn9 (119107682): 26S proteasome regulatory subunit N9 [K03039]
119093430: 26S proteasome regulatory subunit T2 [K03062]
119093304: 26S proteasome regulatory subunit T3 [K03063]
Rpt4 (119106284): 26S proteasome regulatory subunit T4 [K03064]
Rpt5 (119103607): 26S proteasome regulatory subunit T5 [K03065]
Rpt6 (119096385): 26S proteasome regulatory subunit T6 [K03066]
119098695: proteasome activator complex subunit 4-like [K06699]
PI31 (119101502): proteasome inhibitor subunit 1 (PI31) [K06700]

The pathway described above: Proteasome - Pollicipes pollicipes (gooseneck barnacle)
KEGG pathway ppoi03050
Class: Genetic Information Processing > Folding, sorting and degradation

The proteasome is a protein-destroying apparatus involved in many essential cellular functions, such as regulation of cell cycle, cell differentiation, signal transduction pathways, antigen processing for appropriate immune responses, stress signaling, inflammatory responses, and apoptosis. It is capable of degrading a variety of cellular proteins in a rapid and timely fashion and most substrate proteins are modified by ubiquitin before their degradation by the proteasome. The proteasome is a large protein complex consisting of a proteolytic core called the 20S particle and ancillary factors that regulate its activity in various ways. The most common form is the 26S proteasome containing one 20S core particle and two 19S regulatory particles that enable the proteasome to degrade ubiquitinated proteins by an ATP-dependent mechanism. Another form is the immunoproteasome containing two 11S regulatory particles, PA28 alpha and PA28 beta, which are induced by interferon gamma under the conditions of intensified immune response. Other regulatory particles include PA28 gamma and PA200. Although PA28 gamma also belongs to a family of activators of the 20S proteasome, it is localized within the nucleus and forms a homoheptamer. PA28 gamma has been implicated in the regulation of cell cycle progression and apoptosis. PA200 has been identified as a large nuclear protein that stimulates proteasomal hydrolysis of peptides.
